Organism: Punica granatum
Source: MapMan bin assignment (PLAZA 5.0)

Genes assigned to this bin (2):
- PGR044G1342
- PGR083G2748

MapMan bin: Protein translocation > endoplasmic reticulum > co-translational insertion system > Sec61 subcomplex > subunit alpha
Identifier: 23.3.1.3.1
Parent bin: Protein translocation > endoplasmic reticulum > co-translational insertion system > Sec61 subcomplex
